Organism: Ancylobacter novellus DSM 506. Proteins placed by automatic annotation (unreviewed entries).

Other members. Genes: acpP (Snov_1086, D7A732)

Pathway: KDO(2)-lipid A biosynthesis (glycolipid biosynthesis) in Ancylobacter novellus DSM 506.
